Organism: Homo sapiens
Evidence: text mining, prediction, high-throughput screens or automatic expansion of pathway diagrams; not curated as such by hand

Text-mined or predicted regulation:
1. Transcription factors without a cited paper, each regulates transcription of [this gene product]: BRCA1, MYC, TAF1, ZZZ3 [ENCODE-proximal]; CEBPA, ETS1, HNF4A, SPI1, STAT1 [PAZAR, DoRothEA confidence D]; E2F1, E2F2 [RegNetwork, TRED, DoRothEA confidence D]; ZBTB33 [ReMap, DoRothEA confidence D]

Target: C11orf54
Identifier: Q9H0W9
Protein name: Beta-keto L-gulonate decarboxylase